A KEGG organism pathway
Organism: Ruania alkalisoli (Prokaryotes > Bacteria > Actinomycetota > Ruania)
The steps and any description are KEGG's general ones. This genome's genes are matched to them by orthology.

[Reactions]
Sphingosine 1-phosphate => Ethanolamine phosphate. Sphingosine 1-phosphate <=> Ethanolamine phosphate + Hexadecenal (R06516, EC 4.1.2.27). Catalysed by sphinganine-1-phosphate aldolase: IM660_09845.
Sphinganine 1-phosphate => Ethanolamine phosphate. Sphinganine 1-phosphate <=> Ethanolamine phosphate + Hexadecanal (R02464, EC 4.1.2.27). Catalysed by sphinganine-1-phosphate aldolase: IM660_09845.
Digalactosylceramide => Galactosylceramide. Digalactosylceramide + H2O <=> Galactosylceramide + D-Galactose (R04019, EC 3.2.1.22). Catalysed by alpha-galactosidase: melA (IM660_11755); alpha-galactosidase: IM660_12630, IM660_13020.
Sulfatide => Galactosylceramide. Sulfatide + H2O <=> Galactosylceramide + Sulfate (R04856, EC 3.1.6.1). Catalysed by arylsulfatase: IM660_17030, IM660_17360, IM660_18100, IM660_19155, IM660_02155, IM660_12510, IM660_13715.
Lactosylceramide => Glucosylceramide. Lactosylceramide + H2O <=> Glucosylceramide + D-Galactose (R03355, EC 3.2.1.23). Catalysed by beta-galactosidase: IM660_14930, IM660_18365.
Gangliotriaosylceramide-II3 sulfate => Lactosylceramide sulfate. Gangliotriaosylceramide-II3 sulfate + H2O <=> Lactosylceramide sulfate + N-Acetyl-D-galactosamine (R12963, EC 3.2.1.52). Catalysed by hexosaminidase: IM660_18270, IM660_04685.
Globoside => alpha-D-Galactosyl-(1->4)-beta-D-galactosyl-(1->4)-beta-D-glucosyl-(1<->1)-ceramide. alpha-D-Galactosyl-(1->4)-beta-D-galactosyl-(1->4)-beta-D-glucosyl-(1<->1)-ceramide + N-Acetyl-D-galactosamine <=> Globoside + H2O (R04184, EC 3.2.1.52). Catalysed by hexosaminidase: IM660_18270, IM660_04685.
alpha-D-Galactosyl-(1->4)-beta-D-galactosyl-(1->4)-beta-D-glucosyl-(1<->1)-ceramide => Lactosylceramide. alpha-D-Galactosyl-(1->4)-beta-D-galactosyl-(1->4)-beta-D-glucosyl-(1<->1)-ceramide + H2O <=> D-Galactose + Lactosylceramide (R03618, EC 3.2.1.22). Catalysed by alpha-galactosidase: melA; alpha-galactosidase: IM660_12630, IM660_13020.
N-Acetyl-D-galactosaminyl-(N-acetylneuraminyl)-D-galactosyl-D-glucosylceramide => GM3. N-Acetyl-D-galactosaminyl-(N-acetylneuraminyl)-D-galactosyl-D-glucosylceramide + H2O <=> GM3 + N-Acetyl-D-galactosamine (R04586, EC 3.2.1.52). Catalysed by hexosaminidase: IM660_18270, IM660_04685.
GA2 => Lactosylceramide. GA2 + H2O <=> Lactosylceramide + N-Acetyl-D-galactosamine (R03492, EC 3.2.1.52). Catalysed by hexosaminidase: IM660_18270, IM660_04685.

[Compounds on the reference map, across all species]
L-Serine; Palmitoyl-CoA; N-Acylsphingosine; Sphingosine; Ethanolamine phosphate; Sphingomyelin; Sphinganine; Sphinganine 1-phosphate; Glucosylceramide; Lactosylceramide; Psychosine; Galactosylceramide; 3-Dehydrosphinganine; Ceramide 1-phosphate; D-Glucosylsphingosine; Globoside; Lactosylceramide sulfate; Sphingosyl-phosphocholine; GM3; alpha-D-Galactosyl-(1->4)-beta-D-galactosyl-(1->4)-beta-D-glucosyl-(1<->1)-ceramide; N-Acetyl-D-galactosaminyl-(N-acetylneuraminyl)-D-galactosyl-D-glucosylceramide; D-Galactosyl-N-acetyl-D-galactosaminyl-(N-acetylneuraminyl)-D-galactosyl-D-glucosylceramide; Ceramide 2-aminoethylphosphonate; Ceramide phosphoethanolamine; Sphingosine 1-phosphate; Sulfatide; Digalactosylceramide; Digalactosylceramide sulfate; GM4; GA2; GA1; Dihydroceramide; Phytosphingosine; Phytoceramide; Gangliotriaosylceramide-II3 sulfate

The pathway described above: Sphingolipid metabolism - Ruania alkalisoli
KEGG pathway halt00600
Class: Metabolism > Lipid metabolism

[Related pathways]
Glycine, serine and threonine metabolism
